Organism: Mucinivorans hirudinis. Proteins placed by automatic annotation (unreviewed entries).

Sub-pathway: dimethylallyl diphosphate from (2E)-4-hydroxy-3-methylbutenyl diphosphate
Step 1 of 1: 4-hydroxy-3-methylbut-2-enyl diphosphate reductase (EC 1.17.7.4). Genes: ispH (BN938_2974, A0A060REU9)
  isopentenyl diphosphate + 2 oxidized [2Fe-2S]-[ferredoxin] + H2O = (2E)-4-hydroxy-3-methylbut-2-enyl diphosphate + 2 reduced [2Fe-2S]-[ferredoxin] + 2 H(+) [RHEA:24488]
  dimethylallyl diphosphate + 2 oxidized [2Fe-2S]-[ferredoxin] + H2O = (2E)-4-hydroxy-3-methylbut-2-enyl diphosphate + 2 reduced [2Fe-2S]-[ferredoxin] + 2 H(+) [RHEA:24825]

Pathway: dimethylallyl diphosphate biosynthesis (isoprenoid biosynthesis) in Mucinivorans hirudinis.
